One subsystem of Path2Models BMID000000140618, a genome-scale metabolic model of Drosophila ananassae: 1 reaction and 2 genes.
The model assigns no subsystems; reactions are grouped by the KEGG pathway of their KEGG reaction, so a group may be only a fragment of its pathway. Arrows are two-way because the pipeline did not curate directions.

- H2O + crotonoyl-CoA(4-) ⇌ (S)-3-hydroxybutanoyl-CoA(4-) in the intracellular. (S)-3-Hydroxybutanoyl-CoA hydro-lyase (EC 4.2.1.-, 4.2.1.116, 4.2.1.17, 4.2.1.55), encoded by Echs1 [Dana_GF11161] or Mtpalpha [Dana_GF21951].

Subsystem: Aminobenzoate degradation